A KEGG organism pathway
Organism: Leptosomus discolor (cuckoo roller) (Eukaryotes > Animals > Birds > other Telluraves)
The steps and any description are KEGG's general ones. This genome's genes are matched to them by orthology.

Reaction sequence 1:
1) D-Fructose 6-phosphate => D-Glucosamine 6-phosphate. L-Glutamine + D-Fructose 6-phosphate <=> L-Glutamate + D-Glucosamine 6-phosphate (R00768, EC 2.6.1.16). Catalysed by glutamine---fructose-6-phosphate transaminase (isomerizing): GFPT1 (104349472), GFPT2 (104340721).
2) D-Glucosamine 6-phosphate => N-Acetyl-D-glucosamine 6-phosphate. Acetyl-CoA + D-Glucosamine 6-phosphate <=> CoA + N-Acetyl-D-glucosamine 6-phosphate (R02058, EC 2.3.1.4). Catalysed by glucosamine-phosphate N-acetyltransferase: GNPNAT1 (104343445).
3) N-Acetyl-D-glucosamine 6-phosphate <=> N-Acetyl-alpha-D-glucosamine 1-phosphate (R08193, EC 5.4.2.3). Catalysed by phosphoacetylglucosamine mutase: PGM3 (104354635).
4) N-Acetyl-alpha-D-glucosamine 1-phosphate => UDP-N-acetyl-alpha-D-glucosamine. UTP + N-Acetyl-alpha-D-glucosamine 1-phosphate <=> Diphosphate + UDP-N-acetyl-alpha-D-glucosamine (R00416, EC 2.7.7.23). Catalysed by UDP-N-acetylglucosamine/UDP-N-acetylgalactosamine diphosphorylase: UAP1 (104352230), UAP1L1 (104341336).

Reaction sequence 2:
1) alpha-D-Glucose => alpha-D-Glucose 6-phosphate. ATP + alpha-D-Glucose <=> ADP + alpha-D-Glucose 6-phosphate (R01786, EC 2.7.1.1). Catalysed by hexokinase: HK1 (104341308), HK3 (104348088), HKDC1 (104343957), HK2 (104343979).
2) alpha-D-Glucose 6-phosphate <=> D-Glucose 1-phosphate. D-Glucose 1-phosphate <=> alpha-D-Glucose 6-phosphate (R00959, EC 5.4.2.2). Catalysed by phosphoglucomutase: PGM1 (104352090); phosphoglucomutase / phosphopentomutase: PGM2 (104340561).
3) D-Glucose 1-phosphate <=> UDP-glucose. UTP + D-Glucose 1-phosphate <=> Diphosphate + UDP-glucose (R00289, EC 2.7.7.9). Catalysed by UTP--glucose-1-phosphate uridylyltransferase: UGP2 (104347363).

Reaction sequence 3:
1) D-Mannose => D-Mannose 6-phosphate. ATP + D-Mannose <=> ADP + D-Mannose 6-phosphate (R01326, EC 2.7.1.1). Catalysed by hexokinase: HK1, HK3, HKDC1, HK2.
2) D-Mannose 6-phosphate <=> D-Mannose 1-phosphate (R01818, EC 5.4.2.8). Catalysed by phosphomannomutase: PMM2 (104348123), PMM1 (104350702).
3) D-Mannose 1-phosphate <=> GDP-mannose. GTP + D-Mannose 1-phosphate <=> Diphosphate + GDP-mannose (R00885, EC 2.7.7.13). Catalysed by mannose-1-phosphate guanylyltransferase: GMPPB (104352482), GMPPA (104343175).

Reaction sequence 4 (genes listed for only part of it):
1) UDP-glucose => UDP-glucuronate. UDP-glucose + H2O + 2 NAD+ <=> UDP-glucuronate + 2 NADH + 2 H+ (R00286, EC 1.1.1.22). Catalysed by UDPglucose 6-dehydrogenase: UGDH (104347620).
2) UDP-glucuronate => UDP-D-xylose. UDP-glucuronate <=> UDP-D-xylose + CO2 (R01384, EC 4.1.1.35). Catalysed by UDP-glucuronate decarboxylase: UXS1 (104353791).
3) UDP-D-xylose <=> UDP-L-arabinose. Reaction R01473. No gene is listed for this step.

Further reactions:
- N-Acetyl-alpha-D-galactosamine 1-phosphate <=> UDP-N-acetyl-D-galactosamine. UTP + N-Acetyl-alpha-D-galactosamine 1-phosphate <=> Diphosphate + UDP-N-acetyl-D-galactosamine (R10183, EC 2.7.7.83). Catalysed by UDP-N-acetylglucosamine/UDP-N-acetylgalactosamine diphosphorylase: UAP1, UAP1L1.
- D-Fructose 6-phosphate <=> D-Mannose 6-phosphate. D-Mannose 6-phosphate <=> D-Fructose 6-phosphate (R00772, EC 5.3.1.8). Catalysed by mannose-6-phosphate isomerase: MPI (104352107).
- alpha-D-Galactose => alpha-D-Galactose 1-phosphate. ATP + alpha-D-Galactose <=> ADP + alpha-D-Galactose 1-phosphate (R01092, EC 2.7.1.6). Catalysed by galactokinase: GALK1 (104354939).
- UDP-glucose <=> UDP-alpha-D-galactose (R00291, EC 5.1.3.2). Catalysed by UDP-glucose 4-epimerase: GALE (104339993).
- D-Glucosamine 6-phosphate => D-Fructose 6-phosphate. D-Glucosamine 6-phosphate + H2O <=> D-Fructose 6-phosphate + Ammonia (R00765, EC 3.5.99.6). Catalysed by glucosamine-6-phosphate deaminase: GNPDA2 (104345869), GNPDA1 (104347912).
- Chitin => N-Acetyl-D-glucosamine. Chitin + H2O <=> N-Acetyl-D-glucosamine + Chitin (R01206, EC 3.2.1.14). Catalysed by chitinase: 104352338.
- N-Acetyl-D-mannosamine => N-Acetyl-D-mannosamine 6-phosphate. ATP + N-Acetyl-D-mannosamine <=> ADP + N-Acetyl-D-mannosamine 6-phosphate (R02705, EC 2.7.1.60). Catalysed by bifunctional UDP-N-acetylglucosamine 2-epimerase / N-acetylmannosamine kinase: GNE (104347190).
- N-Acetyl-D-glucosamine 6-phosphate => D-Glucosamine 6-phosphate. N-Acetyl-D-glucosamine 6-phosphate + H2O <=> D-Glucosamine 6-phosphate + Acetate (R02059, EC 3.5.1.25). Catalysed by N-acetylglucosamine-6-phosphate deacetylase: AMDHD2 (104347534).
- D-Glucosamine => D-Glucosamine 6-phosphate. ATP + D-Glucosamine <=> ADP + D-Glucosamine 6-phosphate (R01961, EC 2.7.1.1). Catalysed by hexokinase: HK1, HK3, HKDC1, HK2.
- Chitin => Chitobiose. Chitin + H2O <=> Chitobiose + Chitin (R02334, EC 3.2.1.14). Catalysed by chitinase: 104352338.
- Chitobiose => N-Acetyl-D-glucosamine. Chitobiose + H2O <=> 2 N-Acetyl-D-glucosamine (R00022, EC 3.2.1.52). Catalysed by hexosaminidase: HEXB (104340491), HEXA (104340777).
- alpha-D-Glucose 6-phosphate <=> beta-D-Fructose 6-phosphate (R02740, EC 5.3.1.9). Catalysed by glucose-6-phosphate isomerase: GPI (104340354).
- alpha-D-Glucose 6-phosphate <=> D-Fructose 6-phosphate (R13199, EC 5.3.1.9). Catalysed by glucose-6-phosphate isomerase: GPI.
- GDP-L-fucose <=> GDP-4-dehydro-6-deoxy-D-mannose. GDP-L-fucose + NADP+ <=> GDP-4-dehydro-6-deoxy-D-mannose + NADPH + H+ (R05692, EC 1.1.1.271). Catalysed by GDP-L-fucose synthase: GFUS (104343210).
- D-Fructose => D-Fructose 6-phosphate. ATP + D-Fructose <=> ADP + D-Fructose 6-phosphate (R00760, EC 2.7.1.1). Catalysed by hexokinase: HK1, HK3, HKDC1, HK2.
- N-Acetyl-D-galactosamine => N-Acetyl-alpha-D-galactosamine 1-phosphate. N-Acetyl-D-galactosamine + ATP <=> N-Acetyl-alpha-D-galactosamine 1-phosphate + ADP (R08967, EC 2.7.1.157). Catalysed by N-acetylgalactosamine kinase: GALK2 (104343953).

Other genes on the map:
- NANS (104355132): sialic acid synthase [K05304; EC 2.5.1.56, 2.5.1.57, 2.5.1.132]
- NANP (104340327): N-acylneuraminate-9-phosphatase [K01097; EC 3.1.3.29]
- NPL (104340275): LOW QUALITY PROTEIN: N-acetylneuraminate lyase [K01639; EC 4.1.3.3]
- CMAS (104346311): N-acylneuraminate cytidylyltransferase [K21749; EC 2.7.7.43, 2.7.7.92]
- CYB5R2 (104352436): NADH-cytochrome b5 reductase 2 [K00326; EC 1.6.2.2]
- CYB5R5 (104347737): NADH-cytochrome b5 reductase-like [K00326; EC 1.6.2.2]
- CYB5R4 (104349833): cytochrome b5 reductase 4 isoform X1 [K00326; EC 1.6.2.2]
- CYB5R3 (104349849): NADH-cytochrome b5 reductase 3-like [K00326; EC 1.6.2.2]

Compounds on the reference map, across all species:
UDP-glucose; D-Glucose; UDP-N-acetyl-alpha-D-glucosamine; UDP-alpha-D-galactose; D-Fructose 6-phosphate; D-Fructose; GDP-mannose; D-Glucose 1-phosphate; CMP-N-acetylneuraminate; N-Acetyl-D-glucosamine; D-Mannose; UDP-glucuronate; D-Xylose; UDP-D-xylose; D-Glucuronate; UDP-N-acetyl-D-galactosamine; D-Arabinose; L-Arabinose; alpha-D-Glucose; N-Acetylneuraminate; D-Mannose 6-phosphate; GDP-L-fucose; D-Glucosamine; D-Galacturonate; D-Glucosamine 6-phosphate; N-Acetyl-D-glucosamine 6-phosphate; GDP-glucose; alpha-D-Galactose 1-phosphate; Chitin; ADP-glucose; CDP-glucose; UDP-D-galacturonate; D-Mannose 1-phosphate; N-Acetyl-D-mannosamine; alpha-D-Glucose 6-phosphate; Pectin; Chitosan; UDP-L-arabinose; GDP-D-mannuronate; alpha-D-Galactose; Ferricytochrome b5; Ferrocytochrome b5; L-Fucose; UDP-N-acetylmuramate; N-Acetyl-D-galactosamine; UDP-N-acetyl-D-mannosamine; CDP-4-dehydro-6-deoxy-D-glucose; GDP-4-dehydro-6-deoxy-D-mannose; UDP-apiose; Chitobiose; CDP-abequose; UDP-L-rhamnose; GDP-L-galactose; 1,4-beta-D-Xylan; Arabinan; N-Acetylmuramate; GDP-6-deoxy-D-talose; L-Fucose 1-phosphate; GDP-6-deoxy-D-mannose; N-Glycoloyl-neuraminate; CDP-3,6-dideoxy-D-glucose; CDP-3,6-dideoxy-D-mannose; CMP-N-glycoloylneuraminate; UDP-alpha-D-galactofuranose; beta-L-Arabinose 1-phosphate; 1-Phospho-alpha-D-galacturonate; UDP-4-dehydro-6-deoxy-D-glucose; N-Acetyl-D-mannosamine 6-phosphate; CDP-4-dehydro-3,6-dideoxy-D-glucose; N-Acetyl-alpha-D-glucosamine 1-phosphate; UDP-N-acetyl-2-amino-2-deoxy-D-glucuronate; UDP-2-acetamido-4-dehydro-2,6-dideoxyglucose; UDP-2-acetamido-4-amino-2,4,6-trideoxy-alpha-D-glucose; UDP-N-acetyl-3-(1-carboxyvinyl)-D-glucosamine; D-Glucuronate 1-phosphate; D-Glucosaminide; alpha-D-Glucosamine 1-phosphate; UDP-N-acetyl-D-mannosaminouronate; N-Acetylneuraminate 9-phosphate; D-Galactosamine 6-phosphate; UDP-6-sulfoquinovose; UDP-N-acetyl-D-galactosaminuronic acid; GDP-L-gulose; UDP-L-Ara4N; UDP-L-Ara4FN; UDP-L-Ara4O; Undecaprenyl phosphate alpha-L-Ara4FN; Undecaprenyl phosphate alpha-L-Ara4N; alpha-D-Arabinopyranose 1-phosphate; N-Acetylmuramic acid 6-phosphate; GDP-D-arabinopyranose; CDP-4-dehydro-3,6-dideoxy-D-glucose epimer; CDP-ascarylose; UDP-4-keto-rhamnose; N-Acetyl-alpha-D-galactosamine 1-phosphate; UDP-L-arabinofuranose; UDP-2,3-diacetamido-2,3-dideoxy-alpha-D-glucuronate; UDP-2,3-diacetamido-2,3-dideoxy-alpha-D-mannuronate; 1,6-Anhydro-N-acetyl-beta-muramate; UDP-2-acetamido-2,6-dideoxy-beta-L-arabino-hexos-4-ulose; UDP-4-amino-4,6-dideoxy-N-acetyl-beta-L-altrosamine; UDP-2,4-bis(acetamido)-2,4,6-trideoxy-beta-L-altropyranose; 2,4-Bis(acetamido)-2,4,6-trideoxy-beta-L-altropyranose; Pseudaminic acid; CMP-pseudaminic acid; UDP-N,N'-diacetylbacillosamine; UDP-2-acetamido-3-amino-2,3-dideoxy-alpha-D-glucuronate; UDP-2-acetamido-2-deoxy-alpha-D-ribo-hex-3-uluronate; N,N'-Diacetyllegionaminate; CMP-N,N'-diacetyllegionaminate; 2,4-Diacetamido-2,4,6-trideoxy-D-mannopyranose; GDP-4-amino-4,6-dideoxy-alpha-D-mannose; GDP-4-acetamido-4,6-dideoxy-alpha-D-mannose; 3-Deoxy-D-glycero-D-galacto-non-2-ulopyranosonate; N-Acetylmuramic acid alpha-1-phosphate; 3-Deoxy-D-glycero-D-galacto-non-2-ulopyranosonate 9-phosphate; CMP-3-deoxy-D-glycero-D-galacto-non-2-ulopyranosonate; alpha-D-Galactosamine 1-phosphate

This pathway is Amino sugar and nucleotide sugar metabolism - Leptosomus discolor (cuckoo roller).
KEGG pathway ldi00520
Class: Metabolism > Carbohydrate metabolism

Modules complete in this genome:
- UDP-Glc biosynthesis, Glc => UDP-Glc (M00549)
- UDP-GlcNAc biosynthesis, eukaryotes, Fru-6P => UDP-GlcNAc (M00892)
- GDP-Man biosynthesis, Man => GDP-Man (M01015)
- GDP-Man biosynthesis, Fru-6P => GDP-Man (M01000)

Related pathways:
- Glycolysis / Gluconeogenesis; Pentose and glucuronate interconversions; Fructose and mannose metabolism; Galactose metabolism; Ascorbate and aldarate metabolism; Starch and sucrose metabolism; N-Glycan biosynthesis
